methylglyoxal degradation VIII

Organism: Phaseolus vulgaris
Source: CommonbeanCyc enzyme list, placed on PMN pathways by enzyme name (computationally predicted pathway/genome database)

Identifier: PWY-5386-1
Synonyms: glyoxalase pathway; methylglyoxal catabolism
Pathway class: Aldehyde Degradation; Methylglyoxal Detoxification
Evidence in the reference record: computational, experimental
References: PMID 8824231, 9261170

Summary (from the reference record of this pathway):
Methylglyoxal is toxic compound that is formed as a by-product of glycolysis from triose phosphates through the action of triose-phosphate isomerase. One route by which methylglyoxal can be catabolized is a glyoxalase system in which methylglyoxal is condensed with glutathione to give S-D-lactoylglutathione by the action of glyoxalase I (GLO1) [PMID 8824231], and the glutathione thiolester is then hydrolyzed to lactic acid and glutathione by glyoxalase II (GLO2 and GLO4) [PMID 9261170]. The GLO2 gene is expressed on both glucose and glycerol and the active Glo2p protein is localized in the cytoplasm. The GLO4 gene is only active on glycerol and the active Glo4p is localized in the mitochondrial matrix [PMID 9261170]. Deletion of either GLO1 or GLO2 and GLO4 results in increased sensitivity to exogenous methylglyoxal [PMID 8824231][PMID 9261170].

Reaction steps:
1. methylglyoxal + glutathione => (R)-S-lactoylglutathione (EC 4.4.1.5; GLYOXI-RXN)
   enzyme: glyoxalase I, encoded by Phvul.006G149400, Phvul.003G079700, Phvul.011G084400, Phvul.002G111300, Phvul.002G310700, Phvul.004G169000, Phvul.006G085000, Phvul.009G108700
2. (R)-S-lactoylglutathione + H2O => H+ + glutathione + (R)-lactate (EC 3.1.2.6; GLYOXII-RXN)
   enzyme: Hydroxyacylglutathione hydrolase, encoded by Phvul.007G029700, Phvul.011G053100, Phvul.009G042000, Phvul.008G187100, Phvul.005G154100
3. (R)-lactate + 2 oxidized c-type cytochrome => pyruvate + 2 reduced c-type cytochrome + 2 H+ (EC 1.1.2.4; D-LACTATE-DEHYDROGENASE-CYTOCHROME-RXN)
   enzyme: lactate dehydrogenase, encoded by Phvul.001G199000

Genes (14): Phvul.006G149400, Phvul.003G079700, Phvul.011G084400, Phvul.002G111300, Phvul.002G310700, Phvul.004G169000, Phvul.006G085000, Phvul.009G108700, Phvul.007G029700, Phvul.011G053100, Phvul.009G042000, Phvul.008G187100, Phvul.005G154100, Phvul.001G199000
